Organism: Bacteroides coprosuis DSM 18011. Proteins placed by automatic annotation (unreviewed entries).

Sub-pathway: phosphatidylethanolamine from CDP-diacylglycerol
Step 2 of 2: phosphatidylserine decarboxylase (EC 4.1.1.65). Genes: psd (Bcop_0669, F3ZSF0)
  a 1,2-diacyl-sn-glycero-3-phospho-L-serine + H(+) = a 1,2-diacyl-sn-glycero-3-phosphoethanolamine + CO2 [RHEA:20828]

Pathway: phosphatidylethanolamine biosynthesis (phospholipid metabolism) in Bacteroides coprosuis DSM 18011.
